A KEGG organism pathway
Organism: Tessaracoccus flavescens (Prokaryotes > Bacteria > Actinomycetota > Tessaracoccus)
Projected from a reference pathway through KEGG orthologs, so not all of it need apply to this organism.

[Reactions]
* 4-Methylcatechol => 2-Hydroxy-5-methyl-cis,cis-muconic semialdehyde. 4-Methylcatechol + Oxygen <=> 2-Hydroxy-5-methyl-cis,cis-muconic semialdehyde (R05295, EC 1.13.11.2). Catalysed by catechol 2,3-dioxygenase: BW733_09885.
* 2,3-Dihydroxytoluene => 2-Hydroxy-6-keto-2,4-heptadienoate. 2,3-Dihydroxytoluene + Oxygen <=> 2-Hydroxy-6-keto-2,4-heptadienoate (R04089, EC 1.13.11.2). Catalysed by catechol 2,3-dioxygenase: BW733_09885.

Name of this pathway: Xylene degradation - Tessaracoccus flavescens
KEGG pathway tfa00622
Class: Metabolism > Xenobiotics biodegradation and metabolism
